One subsystem of EMBL GEMs Mesoflavibacter zeaxanthinifaciens S86, a genome-scale metabolic model of Mesoflavibacter zeaxanthinifaciens S86: 6 reactions and 3 genes.
The model file names no subsystems; reactions are grouped by the subsystem or pathway that their identifiers have in BiGG, VMH, KEGG or MetaCyc, so a group may be only a fragment of its pathway.

- H2O + Xylan (4 backbone units, 1 glcur side chain) ⇌ D-Glucuronate + Xylotetraose in the cytosol. Alpha-glucuronidase, de-branching xylan, encoded by WP_010517007.1.
- 3 H2O + Xylotetraose ⇌ 4 D-Xylose in the cytosol. Exo-xylosidase, encoded by WP_010517417.1.
- 2 H2O + Xylotriose ⇌ 3 D-Xylose in the cytosol. Exo-xylosidase, encoded by WP_010517417.1.
- H2O + Xylobiose ⇌ 2 D-Xylose in the cytosol. Exo-xylosidase, encoded by WP_010517417.1.
- H2O + Xylan (12 backbone units, 3 glcur side chain) → Xylan (4 backbone units, 1 glcur side chain) + Xylan (8 backbone units, 2 glcur side chain) in the extracellular space. Xylanase (endo-acting) (extracellular), encoded by WP_010517022.1.
- H2O + Xylan (8 backbone units, 2 glcur side chain) → 2 Xylan (4 backbone units, 1 glcur side chain) in the extracellular space. Xylanase (endo-acting) (extracellular), encoded by WP_010517022.1.

Subsystem: Xylan Metabolism